Folate biosynthesis in Acetobacter orientalis 21F 2
Subsystem of EMBL GEMs Acetobacter orientalis 21F 2, a genome-scale metabolic model of Acetobacter orientalis 21F 2. It holds 3 reactions and 3 genes.
The model file names no subsystems; reactions are grouped by the subsystem or pathway that their identifiers have in BiGG, VMH, KEGG or MetaCyc, so a group may be only a fragment of its pathway.

1. Dihydroneopterin aldolase
   Dihydroneopterin -> Glycolaldehyde + 2 Amino 4 hydroxy 6 hydroxymethyl 7 8 dihydropteridine  (cytosol)
   Genes: WP_048840857.1

2. Dihydropteroate synthase
   4-Aminobenzoate + 2 Amino 4 hydroxy 6 hydroxymethyl 7 8 dihydropteridine -> Dihydropteroate + H2O  (cytosol)
   Genes: WP_048840772.1

3. PABB, EC 2.6.1.85
   Chorismate + Ammonium -> 4-amino-4-deoxychorismate + H2O  (cytosol)
   Genes: WP_048840911.1